NAD(+) biosynthesis in Streptomyces antimycoticus

Class: Cofactor biosynthesis. Proteins placed by automatic annotation (unreviewed entries).

Sub-pathway: iminoaspartate from L-aspartate (oxidase route)
Step 1 of 1: L-aspartate oxidase (EC 1.4.3.16). Genes: nadB (SANT12839_045890, A0A4D4KBK3)
  L-aspartate + O2 = iminosuccinate + H2O2 [RHEA:25876]

Sub-pathway: nicotinate D-ribonucleotide from nicotinate
Step 1 of 1: nicotinate phosphoribosyltransferase (EC 6.3.4.21). Genes: SANT12839_039810 (A0A4D4KA79), SANT12839_083710 (A0A4D4KNP9)
  5-phospho-alpha-D-ribose 1-diphosphate + nicotinate + ATP + H2O = nicotinate beta-D-ribonucleotide + ADP + phosphate + diphosphate [RHEA:36163]

Sub-pathway: quinolinate from L-kynurenine
Step 2 of 3: kynureninase (EC 3.7.1.3). Genes: kynU (SANT12839_051570, A0A4D4K5M8)
  L-kynurenine + H2O = anthranilate + L-alanine + H(+) [RHEA:16813]
  3-hydroxy-L-kynurenine + H2O = 3-hydroxyanthranilate + L-alanine + H(+) [RHEA:25143]

Sub-pathway: quinolinate from iminoaspartate
Step 1 of 1: quinolinate synthase (EC 2.5.1.72). Genes: nadA (SANT12839_030450, A0A4D4K8E0)
  iminosuccinate + dihydroxyacetone phosphate = quinolinate + phosphate + 2 H2O + H(+) [RHEA:25888]

Sub-pathway: nicotinate D-ribonucleotide from quinolinate
Step 1 of 1: nicotinate-nucleotide diphosphorylase (carboxylating) (EC 2.4.2.19). Genes: SANT12839_045880 (A0A4D4KAH9)
  nicotinate beta-D-ribonucleotide + CO2 + diphosphate = quinolinate + 5-phospho-alpha-D-ribose 1-diphosphate + 2 H(+) [RHEA:12733]

Sub-pathway: deamido-NAD(+) from nicotinate D-ribonucleotide
Step 1 of 1: nicotinate-nucleotide adenylyltransferase (EC 2.7.7.18). Genes: nadD (SANT12839_035710, A0A4D4K917)
  nicotinate beta-D-ribonucleotide + ATP + H(+) = deamido-NAD(+) + diphosphate [RHEA:22860]

Sub-pathway: NAD(+) from deamido-NAD(+) (L-Gln route)
Step 1 of 1: NAD(+) synthase (glutamine-hydrolyzing) (EC 6.3.5.1). Genes: nadE (SANT12839_031390, A0A4D4K7D3)
  deamido-NAD(+) + L-glutamine + ATP + H2O = L-glutamate + AMP + diphosphate + NAD(+) + H(+) [RHEA:24384]
